Pathway: beta-Alanine metabolism - Lysinibacter sp. HNR
KEGG pathway lyh00410
Organism: Lysinibacter sp. HNR (Prokaryotes > Bacteria > Actinomycetota > Lysinibacter)
Projected from a reference pathway through KEGG orthologs, so not all of it need apply to this organism.
Only part of this genome's gene assignments is listed here.
Class: Metabolism > Metabolism of other amino acids

Reactions:
Propanoyl-CoA <=> Propenoyl-CoA. Propanoyl-CoA + Oxygen <=> Propenoyl-CoA + Hydrogen peroxide (R12356, EC 1.3.3.6). Catalysed by acyl-CoA oxidase: FrondiHNR_02675.
Propenoyl-CoA <=> 3-Hydroxypropionyl-CoA. 3-Hydroxypropionyl-CoA <=> Propenoyl-CoA + H2O (R03045, EC 4.2.1.17). Catalysed by 3-hydroxyacyl-CoA dehydrogenase / enoyl-CoA hydratase / 3-hydroxybutyryl-CoA epimerase: FrondiHNR_02950.
3-Oxopropanoate => Acetyl-CoA. 3-Oxopropanoate + CoA + NAD+ <=> Acetyl-CoA + CO2 + NADH + H+ (R00705, EC 1.2.1.18, 1.2.1.27). Catalysed by malonate-semialdehyde dehydrogenase (acetylating) / methylmalonate-semialdehyde dehydrogenase: FrondiHNR_12220.
3-Oxopropanoate => Acetyl-CoA. 3-Oxopropanoate + CoA + NADP+ <=> Acetyl-CoA + CO2 + NADPH + H+ (R00706, EC 1.2.1.18). Catalysed by malonate-semialdehyde dehydrogenase (acetylating) / methylmalonate-semialdehyde dehydrogenase: FrondiHNR_12220.
beta-Alanine <=> 3-Oxopropanoate. beta-Alanine + 2-Oxoglutarate <=> 3-Oxopropanoate + L-Glutamate (R00908, EC 2.6.1.19, 2.6.1.55). Catalysed by 4-aminobutyrate aminotransferase / (S)-3-amino-2-methylpropionate transaminase / 5-aminovalerate transaminase: gabT (FrondiHNR_05665); taurine---2-oxoglutarate transaminase: FrondiHNR_12225.
L-Aspartate => beta-Alanine. L-Aspartate <=> beta-Alanine + CO2 (R00489, EC 4.1.1.15). Catalysed by glutamate decarboxylase: FrondiHNR_05305.
3-Ureidopropionate <=> beta-Alanine. 3-Ureidopropionate + H2O <=> beta-Alanine + CO2 + Ammonia (R00905, EC 3.5.1.6). Catalysed by beta-ureidopropionase / N-carbamoyl-L-amino-acid hydrolase: FrondiHNR_12855.
3-Aminopropanal => beta-Alanine. 3-Aminopropanal + NAD+ + H2O <=> beta-Alanine + NADH + H+ (R00904, EC 1.2.1.3). Catalysed by aldehyde dehydrogenase (NAD+): FrondiHNR_10410.
4-Aminobutyraldehyde => 4-Aminobutanoate. 4-Aminobutyraldehyde + NAD+ + H2O <=> 4-Aminobutanoate + NADH + H+ (R02549, EC 1.2.1.3). Catalysed by aldehyde dehydrogenase (NAD+): FrondiHNR_10410.
1,3-Diaminopropane => 3-Aminopropanal. 1,3-Diaminopropane + Oxygen + H2O <=> 3-Aminopropanal + Ammonia + Hydrogen peroxide (R03139, EC 1.4.3.21). Catalysed by primary-amine oxidase: FrondiHNR_00585.
